Transport, extracellular in Aeromonas bestiarum (part 2 of 2)
Subsystem of Aeromonas_bestiarum_S9_bc9_testmultiplegenomes (TheMEMOLab/SalmonMicrobialGenomeAtlas_SMGA), a genome-scale metabolic model of Aeromonas bestiarum. It holds 136 reactions and 222 genes.

68. D-malate reversible transport via proton symport
   H+ [extracellular space] + D-Malate [extracellular space] <=> H+ [cytosol] + D-Malate [cytosol]
   Genes: Aeromonas_bestiarum_S9_bc9__testmultiplegenomes.RAST.CDS.947 or Aeromonas_bestiarum_S9_bc9__testmultiplegenomes.RAST.CDS.332

69. L-malate reversible transport via proton symport
   H+ [extracellular space] + L-malate [extracellular space] <=> H+ [cytosol] + L-malate [cytosol]
   Genes: Aeromonas_bestiarum_S9_bc9__testmultiplegenomes.RAST.CDS.2380 or Aeromonas_bestiarum_S9_bc9__testmultiplegenomes.RAST.CDS.2073 or Aeromonas_bestiarum_S9_bc9__testmultiplegenomes.RAST.CDS.2809

70. Mannose-6-phosphate transport via phosphate antiport
   D-Mannose 6-phosphate [extracellular space] + 2 phosphate [cytosol] => D-Mannose 6-phosphate [cytosol] + 2 phosphate [extracellular space]
   Genes: Aeromonas_bestiarum_S9_bc9__testmultiplegenomes.RAST.CDS.2165

71. D-mannose transport via PEP:Pyr PTS
   D-Mannose [extracellular space] + Phosphoenolpyruvate [cytosol] => D-Mannose 6-phosphate [cytosol] + Pyruvate [cytosol]
   Genes: Aeromonas_bestiarum_S9_bc9__testmultiplegenomes.RAST.CDS.441 or Aeromonas_bestiarum_S9_bc9__testmultiplegenomes.RAST.CDS.2162 or Aeromonas_bestiarum_S9_bc9__testmultiplegenomes.RAST.CDS.2162 or Aeromonas_bestiarum_S9_bc9__testmultiplegenomes.RAST.CDS.2162

72. D-methionine transport via ABC system
   ATP [cytosol] + H2O [cytosol] + D-Methionine [extracellular space] => ADP [cytosol] + H+ [cytosol] + D-Methionine [cytosol] + phosphate [cytosol]
   Genes: (Aeromonas_bestiarum_S9_bc9__testmultiplegenomes.RAST.CDS.2753 or Aeromonas_bestiarum_S9_bc9__testmultiplegenomes.RAST.CDS.865) and Aeromonas_bestiarum_S9_bc9__testmultiplegenomes.RAST.CDS.2752

73. L-methionine S-oxide transport via ABC system
   ATP [cytosol] + H2O [cytosol] + L-Methionine Sulfoxide [extracellular space] => ADP [cytosol] + H+ [cytosol] + L-Methionine Sulfoxide [cytosol] + phosphate [cytosol]
   Genes: (Aeromonas_bestiarum_S9_bc9__testmultiplegenomes.RAST.CDS.865 or Aeromonas_bestiarum_S9_bc9__testmultiplegenomes.RAST.CDS.2753) and Aeromonas_bestiarum_S9_bc9__testmultiplegenomes.RAST.CDS.2752

74. L-methionine R-oxide transport via ABC system
   ATP [cytosol] + H2O [cytosol] + L-methionine-R-sulfoxide [extracellular space] => ADP [cytosol] + H+ [cytosol] + L-methionine-R-sulfoxide [cytosol] + phosphate [cytosol]
   Genes: (Aeromonas_bestiarum_S9_bc9__testmultiplegenomes.RAST.CDS.865 or Aeromonas_bestiarum_S9_bc9__testmultiplegenomes.RAST.CDS.2753) and Aeromonas_bestiarum_S9_bc9__testmultiplegenomes.RAST.CDS.2752

75. mannitol transport via PEP:Pyr PTS
   D-Mannitol [extracellular space] + Phosphoenolpyruvate [cytosol] => D-Mannitol 1-phosphate [cytosol] + Pyruvate [cytosol]
   Genes: Aeromonas_bestiarum_S9_bc9__testmultiplegenomes.RAST.CDS.441 or Aeromonas_bestiarum_S9_bc9__testmultiplegenomes.RAST.CDS.3141 or Aeromonas_bestiarum_S9_bc9__testmultiplegenomes.RAST.CDS.3141 or Aeromonas_bestiarum_S9_bc9__testmultiplegenomes.RAST.CDS.3141

76. manganese transport in via proton symport
   H+ [extracellular space] + Mn2+ [extracellular space] => H+ [cytosol] + Mn2+ [cytosol]
   Genes: Aeromonas_bestiarum_S9_bc9__testmultiplegenomes.RAST.CDS.2962

77. Sodium Proton Antiporter (H:Na Is 1:1)
   H+ [extracellular space] + Sodium [cytosol] <=> H+ [cytosol] + Sodium [extracellular space]
   Genes: Aeromonas_bestiarum_S9_bc9__testmultiplegenomes.RAST.CDS.400 or Aeromonas_bestiarum_S9_bc9__testmultiplegenomes.RAST.CDS.2772 or Aeromonas_bestiarum_S9_bc9__testmultiplegenomes.RAST.CDS.3263 or Aeromonas_bestiarum_S9_bc9__testmultiplegenomes.RAST.CDS.2088 or Aeromonas_bestiarum_S9_bc9__testmultiplegenomes.RAST.CDS.2088 or Aeromonas_bestiarum_S9_bc9__testmultiplegenomes.RAST.CDS.3653 or Aeromonas_bestiarum_S9_bc9__testmultiplegenomes.RAST.CDS.2995 or Aeromonas_bestiarum_S9_bc9__testmultiplegenomes.RAST.CDS.2193 or Aeromonas_bestiarum_S9_bc9__testmultiplegenomes.RAST.CDS.2195 or Aeromonas_bestiarum_S9_bc9__testmultiplegenomes.RAST.CDS.2192 or Aeromonas_bestiarum_S9_bc9__testmultiplegenomes.RAST.CDS.2194 or Aeromonas_bestiarum_S9_bc9__testmultiplegenomes.RAST.CDS.4104 or Aeromonas_bestiarum_S9_bc9__testmultiplegenomes.RAST.CDS.3144 or Aeromonas_bestiarum_S9_bc9__testmultiplegenomes.RAST.CDS.2046

78. Transport of Ammonium ion
   Ammonium [extracellular space] <=> Ammonium [cytosol]

79. NADH:flavorubredoxin oxidoreductase, reversible
   H+ + NADH + 2 Nitric oxide <=> H2O + Nitrous oxide + NAD+  (cytosol)
   Genes: Aeromonas_bestiarum_S9_bc9__testmultiplegenomes.RAST.CDS.3710

80. nickel transport via ABC system, EC 3.6.3.24
   ATP [cytosol] + H2O [cytosol] + nickel [extracellular space] => ADP [cytosol] + H+ [cytosol] + nickel [cytosol] + phosphate [cytosol]
   Genes: (Aeromonas_bestiarum_S9_bc9__testmultiplegenomes.RAST.CDS.53 or Aeromonas_bestiarum_S9_bc9__testmultiplegenomes.RAST.CDS.52) or Aeromonas_bestiarum_S9_bc9__testmultiplegenomes.RAST.CDS.50 or Aeromonas_bestiarum_S9_bc9__testmultiplegenomes.RAST.CDS.1673 or (Aeromonas_bestiarum_S9_bc9__testmultiplegenomes.RAST.CDS.1672 or Aeromonas_bestiarum_S9_bc9__testmultiplegenomes.RAST.CDS.1671) or Aeromonas_bestiarum_S9_bc9__testmultiplegenomes.RAST.CDS.1669 or Aeromonas_bestiarum_S9_bc9__testmultiplegenomes.RAST.CDS.1670 or (Aeromonas_bestiarum_S9_bc9__testmultiplegenomes.RAST.CDS.167 or Aeromonas_bestiarum_S9_bc9__testmultiplegenomes.RAST.CDS.49) or (Aeromonas_bestiarum_S9_bc9__testmultiplegenomes.RAST.CDS.1675 or Aeromonas_bestiarum_S9_bc9__testmultiplegenomes.RAST.CDS.1674)

81. NMN permease
   NMN [extracellular space] => NMN [cytosol]
   Genes: Aeromonas_bestiarum_S9_bc9__testmultiplegenomes.RAST.CDS.318

82. O2 transport in via diffusion
   O2 [extracellular space] => O2 [cytosol]

83. Octadecanoate transport via proton symport
   H+ [extracellular space] + octadecanoate (n-C18:0) [extracellular space] => H+ [cytosol] + octadecanoate (n-C18:0) [cytosol]
   Genes: Aeromonas_bestiarum_S9_bc9__testmultiplegenomes.RAST.CDS.1475 or Aeromonas_bestiarum_S9_bc9__testmultiplegenomes.RAST.CDS.1476

84. Oxalate secretion by diffusion
   oxalate(2-) [cytosol] => oxalate(2-) [extracellular space]

85. Lead (Pb+2) ABC transporter
   ATP [cytosol] + H2O [cytosol] + Lead [cytosol] => ADP [cytosol] + H+ [cytosol] + Lead [extracellular space] + phosphate [cytosol]
   Genes: Aeromonas_bestiarum_S9_bc9__testmultiplegenomes.RAST.CDS.3047 or Aeromonas_bestiarum_S9_bc9__testmultiplegenomes.RAST.CDS.3762

86. L-phenylalanine reversible transport via proton symport
   H+ [extracellular space] + L-phenylalanine [extracellular space] <=> H+ [cytosol] + L-phenylalanine [cytosol]
   Genes: Aeromonas_bestiarum_S9_bc9__testmultiplegenomes.RAST.CDS.852

87. phosphate transport via ABC system, EC 3.6.3.27
   ATP [cytosol] + H2O [cytosol] + phosphate [extracellular space] => ADP [cytosol] + H+ [cytosol] + 2 phosphate [cytosol]
   Genes: Aeromonas_bestiarum_S9_bc9__testmultiplegenomes.RAST.CDS.2366 or Aeromonas_bestiarum_S9_bc9__testmultiplegenomes.RAST.CDS.670 or Aeromonas_bestiarum_S9_bc9__testmultiplegenomes.RAST.CDS.672 or Aeromonas_bestiarum_S9_bc9__testmultiplegenomes.RAST.CDS.671

88. PIt6b irreversible
   H+ [extracellular space] + phosphate [extracellular space] => H+ [cytosol] + phosphate [cytosol]
   Genes: Aeromonas_bestiarum_S9_bc9__testmultiplegenomes.RAST.CDS.1384 or Aeromonas_bestiarum_S9_bc9__testmultiplegenomes.RAST.CDS.4216

89. PIt7ir
   3 Sodium [extracellular space] + phosphate [extracellular space] => 3 Sodium [cytosol] + phosphate [cytosol]
   Genes: Aeromonas_bestiarum_S9_bc9__testmultiplegenomes.RAST.CDS.475

90. Diphosphate export via proton symport
   H+ [cytosol] + Diphosphate [cytosol] => H+ [extracellular space] + Diphosphate [extracellular space]
   Genes: Aeromonas_bestiarum_S9_bc9__testmultiplegenomes.RAST.CDS.1384 or Aeromonas_bestiarum_S9_bc9__testmultiplegenomes.RAST.CDS.4216

91. 3-phenylpropionate transport via proton symport, reversible
   H+ [extracellular space] + Phenylpropanoate [extracellular space] <=> H+ [cytosol] + Phenylpropanoate [cytosol]
   Genes: Aeromonas_bestiarum_S9_bc9__testmultiplegenomes.RAST.CDS.2694

92. Transport of Proline via Pat4
   L-proline [extracellular space] <=> L-proline [cytosol]
   Genes: Aeromonas_bestiarum_S9_bc9__testmultiplegenomes.RAST.CDS.3285

93. L-proline transport via ABC system
   ATP [cytosol] + H2O [cytosol] + L-proline [extracellular space] => ADP [cytosol] + H+ [cytosol] + phosphate [cytosol] + L-proline [cytosol]
   Genes: Aeromonas_bestiarum_S9_bc9__testmultiplegenomes.RAST.CDS.110 or Aeromonas_bestiarum_S9_bc9__testmultiplegenomes.RAST.CDS.111 or Aeromonas_bestiarum_S9_bc9__testmultiplegenomes.RAST.CDS.112

94. L proline transport in via proton symport
   H+ [extracellular space] + L-proline [extracellular space] => H+ [cytosol] + L-proline [cytosol]
   Genes: Aeromonas_bestiarum_S9_bc9__testmultiplegenomes.RAST.CDS.3285

95. Na+/Proline-L Symporter
   Sodium [extracellular space] + L-proline [extracellular space] => Sodium [cytosol] + L-proline [cytosol]
   Genes: Aeromonas_bestiarum_S9_bc9__testmultiplegenomes.RAST.CDS.4393

96. Putrescine-ABC transport, EC 3.6.3.31
   ATP [cytosol] + H2O [cytosol] + Putrescine [extracellular space] => ADP [cytosol] + H+ [cytosol] + phosphate [cytosol] + Putrescine [cytosol]
   Genes: (Aeromonas_bestiarum_S9_bc9__testmultiplegenomes.RAST.CDS.3813 and Aeromonas_bestiarum_S9_bc9__testmultiplegenomes.RAST.CDS.3814 and Aeromonas_bestiarum_S9_bc9__testmultiplegenomes.RAST.CDS.3812) or Aeromonas_bestiarum_S9_bc9__testmultiplegenomes.RAST.CDS.4185 or Aeromonas_bestiarum_S9_bc9__testmultiplegenomes.RAST.CDS.4188 or (Aeromonas_bestiarum_S9_bc9__testmultiplegenomes.RAST.CDS.3810 or Aeromonas_bestiarum_S9_bc9__testmultiplegenomes.RAST.CDS.3811) or Aeromonas_bestiarum_S9_bc9__testmultiplegenomes.RAST.CDS.4187 or Aeromonas_bestiarum_S9_bc9__testmultiplegenomes.RAST.CDS.4186

97. riboflavin transport in via proton symport reversible
   H+ [extracellular space] + Riboflavin [extracellular space] <=> H+ [cytosol] + Riboflavin [cytosol]

98. D-ribose transport via ABC system, EC 3.6.3.17
   ATP [cytosol] + H2O [cytosol] + D-ribose [extracellular space] => ADP [cytosol] + H+ [cytosol] + phosphate [cytosol] + D-ribose [cytosol]
   Genes: Aeromonas_bestiarum_S9_bc9__testmultiplegenomes.RAST.CDS.1304 or Aeromonas_bestiarum_S9_bc9__testmultiplegenomes.RAST.CDS.1303 or Aeromonas_bestiarum_S9_bc9__testmultiplegenomes.RAST.CDS.1306 or Aeromonas_bestiarum_S9_bc9__testmultiplegenomes.RAST.CDS.1305

99. salicin transport via PEP:Pyr PTS
   Phosphoenolpyruvate [cytosol] + Salicin [extracellular space] => Pyruvate [cytosol] + Salicin 6-phosphate [cytosol]
   Genes: Aeromonas_bestiarum_S9_bc9__testmultiplegenomes.RAST.CDS.441

100. D sorbitol transport via PEPPyr PTS
   Phosphoenolpyruvate [cytosol] + D-glucitol [extracellular space] => Pyruvate [cytosol] + D-Sorbitol 6-phosphate [cytosol]
   Genes: Aeromonas_bestiarum_S9_bc9__testmultiplegenomes.RAST.CDS.441

101. L-serine reversible transport via proton symport
   H+ [extracellular space] + L-serine [extracellular space] <=> H+ [cytosol] + L-serine [cytosol]
   Genes: Aeromonas_bestiarum_S9_bc9__testmultiplegenomes.RAST.CDS.3106 or Aeromonas_bestiarum_S9_bc9__testmultiplegenomes.RAST.CDS.2422 or Aeromonas_bestiarum_S9_bc9__testmultiplegenomes.RAST.CDS.1184 or Aeromonas_bestiarum_S9_bc9__testmultiplegenomes.RAST.CDS.3248

102. Siroheme transport via ABC system
   ATP [cytosol] + H2O [cytosol] + Siroheme [extracellular space] => ADP [cytosol] + H+ [cytosol] + phosphate [cytosol] + Siroheme [cytosol]

103. sulfate transport in via proton symport
   H+ [extracellular space] + sulfate [extracellular space] <=> H+ [cytosol] + sulfate [cytosol]
   Genes: Aeromonas_bestiarum_S9_bc9__testmultiplegenomes.RAST.CDS.2639

104. Succintate transport via proton symport (3 H)
   3 H+ [extracellular space] + Succinate [extracellular space] => 3 H+ [cytosol] + Succinate [cytosol]
   Genes: Aeromonas_bestiarum_S9_bc9__testmultiplegenomes.RAST.CDS.2073 or Aeromonas_bestiarum_S9_bc9__testmultiplegenomes.RAST.CDS.2809

105. succinate transport via proton symport
   H+ [extracellular space] + Succinate [extracellular space] <=> H+ [cytosol] + Succinate [cytosol]

106. sucrose transport via PEP:Pyr PTS
   Phosphoenolpyruvate [cytosol] + Sucrose [extracellular space] => Pyruvate [cytosol] + Sucrose 6-phosphate [cytosol]
   Genes: Aeromonas_bestiarum_S9_bc9__testmultiplegenomes.RAST.CDS.505 or Aeromonas_bestiarum_S9_bc9__testmultiplegenomes.RAST.CDS.505 or Aeromonas_bestiarum_S9_bc9__testmultiplegenomes.RAST.CDS.441

107. sulfate transport via ABC system, EC 3.6.3.25
   ATP [cytosol] + H2O [cytosol] + sulfate [extracellular space] => ADP [cytosol] + H+ [cytosol] + phosphate [cytosol] + sulfate [cytosol]
   Genes: (Aeromonas_bestiarum_S9_bc9__testmultiplegenomes.RAST.CDS.3068 and Aeromonas_bestiarum_S9_bc9__testmultiplegenomes.RAST.CDS.3072 and Aeromonas_bestiarum_S9_bc9__testmultiplegenomes.RAST.CDS.3069 and Aeromonas_bestiarum_S9_bc9__testmultiplegenomes.RAST.CDS.3070) or Aeromonas_bestiarum_S9_bc9__testmultiplegenomes.RAST.CDS.2397

108. thiamine transport via ABC system
   ATP [cytosol] + H2O [cytosol] + Thiamin [extracellular space] => ADP [cytosol] + H+ [cytosol] + phosphate [cytosol] + Thiamin [cytosol]
   Genes: Aeromonas_bestiarum_S9_bc9__testmultiplegenomes.RAST.CDS.2792 and Aeromonas_bestiarum_S9_bc9__testmultiplegenomes.RAST.CDS.2794 and Aeromonas_bestiarum_S9_bc9__testmultiplegenomes.RAST.CDS.2793

109. trehalose transport via PEP:Pyr PTS, EC 2.7.1.69
   Phosphoenolpyruvate [cytosol] + Trehalose [extracellular space] => Pyruvate [cytosol] + alpha,alpha-Trehalose 6-phosphate [cytosol]
   Genes: Aeromonas_bestiarum_S9_bc9__testmultiplegenomes.RAST.CDS.4169 or Aeromonas_bestiarum_S9_bc9__testmultiplegenomes.RAST.CDS.4169 or Aeromonas_bestiarum_S9_bc9__testmultiplegenomes.RAST.CDS.441

110. L-tryptophan reversible transport via proton symport
   H+ [extracellular space] + L-tryptophan [extracellular space] <=> H+ [cytosol] + L-tryptophan [cytosol]
   Genes: (Aeromonas_bestiarum_S9_bc9__testmultiplegenomes.RAST.CDS.3714 or Aeromonas_bestiarum_S9_bc9__testmultiplegenomes.RAST.CDS.3717) or Aeromonas_bestiarum_S9_bc9__testmultiplegenomes.RAST.CDS.852

111. thiosulfate transport via ABC system, EC 3.6.3.25
   ATP [cytosol] + H2O [cytosol] + thiosulfate(2-) [extracellular space] => ADP [cytosol] + H+ [cytosol] + phosphate [cytosol] + thiosulfate(2-) [cytosol]
   Genes: Aeromonas_bestiarum_S9_bc9__testmultiplegenomes.RAST.CDS.3068 or Aeromonas_bestiarum_S9_bc9__testmultiplegenomes.RAST.CDS.3072

112. Tetradecanoate transport via proton symport
   H+ [extracellular space] + tetradecanoate (n-C14:0) [extracellular space] => H+ [cytosol] + tetradecanoate (n-C14:0) [cytosol]
   Genes: Aeromonas_bestiarum_S9_bc9__testmultiplegenomes.RAST.CDS.1475 or Aeromonas_bestiarum_S9_bc9__testmultiplegenomes.RAST.CDS.1476

113. L-tyrosine reversible transport via proton symport
   H+ [extracellular space] + L-tyrosine [extracellular space] <=> H+ [cytosol] + L-tyrosine [cytosol]
   Genes: Aeromonas_bestiarum_S9_bc9__testmultiplegenomes.RAST.CDS.852 or Aeromonas_bestiarum_S9_bc9__testmultiplegenomes.RAST.CDS.1270

114. uracil transport in via proton symport
   H+ [extracellular space] + uracil [extracellular space] => H+ [cytosol] + uracil [cytosol]
   Genes: Aeromonas_bestiarum_S9_bc9__testmultiplegenomes.RAST.CDS.422 or Aeromonas_bestiarum_S9_bc9__testmultiplegenomes.RAST.CDS.422

115. L-valine transport via ABC system
   ATP [cytosol] + H2O [cytosol] + L-valine [extracellular space] => ADP [cytosol] + H+ [cytosol] + phosphate [cytosol] + L-valine [cytosol]
   Genes: Aeromonas_bestiarum_S9_bc9__testmultiplegenomes.RAST.CDS.3704 or Aeromonas_bestiarum_S9_bc9__testmultiplegenomes.RAST.CDS.3702 or Aeromonas_bestiarum_S9_bc9__testmultiplegenomes.RAST.CDS.3707 or Aeromonas_bestiarum_S9_bc9__testmultiplegenomes.RAST.CDS.3706 or Aeromonas_bestiarum_S9_bc9__testmultiplegenomes.RAST.CDS.3701

116. xanthine transport in via proton symport
   H+ [extracellular space] + Xanthine [extracellular space] => H+ [cytosol] + Xanthine [cytosol]
   Genes: (Aeromonas_bestiarum_S9_bc9__testmultiplegenomes.RAST.CDS.1446 or Aeromonas_bestiarum_S9_bc9__testmultiplegenomes.RAST.CDS.2340 or Aeromonas_bestiarum_S9_bc9__testmultiplegenomes.RAST.CDS.2339) or (Aeromonas_bestiarum_S9_bc9__testmultiplegenomes.RAST.CDS.2339 or Aeromonas_bestiarum_S9_bc9__testmultiplegenomes.RAST.CDS.2340) or Aeromonas_bestiarum_S9_bc9__testmultiplegenomes.RAST.CDS.1446

117. Active Transport
   Sodium [extracellular space] + (R)-Pantothenate [extracellular space] <=> Sodium [cytosol] + (R)-Pantothenate [cytosol]
   Genes: Aeromonas_bestiarum_S9_bc9__testmultiplegenomes.RAST.CDS.135

118. Major Facilitator (Mfs) Tcdb:2.A.18.6.3
   L-glutamate [extracellular space] + Sodium [extracellular space] => L-glutamate [cytosol] + Sodium [cytosol]
   Genes: Aeromonas_bestiarum_S9_bc9__testmultiplegenomes.RAST.CDS.120 or Aeromonas_bestiarum_S9_bc9__testmultiplegenomes.RAST.CDS.3343

119. Lysine/Cadaverine antiporter
   1,5-Diaminopentane [cytosol] + H+ [extracellular space] + L-lysine [extracellular space] <=> 1,5-Diaminopentane [extracellular space] + H+ [cytosol] + L-lysine [cytosol]
   Genes: Aeromonas_bestiarum_S9_bc9__testmultiplegenomes.RAST.CDS.2427

120. L-lysine transport out via proton antiport reversible
   H+ [extracellular space] + L-lysine [cytosol] <=> H+ [cytosol] + L-lysine [extracellular space]
   Genes: Aeromonas_bestiarum_S9_bc9__testmultiplegenomes.RAST.CDS.2568 or Aeromonas_bestiarum_S9_bc9__testmultiplegenomes.RAST.CDS.3469 or Aeromonas_bestiarum_S9_bc9__testmultiplegenomes.RAST.CDS.4384 or Aeromonas_bestiarum_S9_bc9__testmultiplegenomes.RAST.CDS.3470 or Aeromonas_bestiarum_S9_bc9__testmultiplegenomes.RAST.CDS.4383 or Aeromonas_bestiarum_S9_bc9__testmultiplegenomes.RAST.CDS.3699 or Aeromonas_bestiarum_S9_bc9__testmultiplegenomes.RAST.CDS.2090

121. L-lysine transport via ABC system, EC 3.6.3.21
   ATP [cytosol] + H2O [cytosol] + L-lysine [extracellular space] => ADP [cytosol] + H+ [cytosol] + L-lysine [cytosol] + phosphate [cytosol]
   Genes: Aeromonas_bestiarum_S9_bc9__testmultiplegenomes.RAST.CDS.1083 or Aeromonas_bestiarum_S9_bc9__testmultiplegenomes.RAST.CDS.1847

122. Copper transport via ABC system, EC 3.6.3.4
   ATP [cytosol] + Cu2+ [extracellular space] + H2O [cytosol] => ADP [cytosol] + Cu2+ [cytosol] + H+ [cytosol] + phosphate [cytosol]
   Genes: Aeromonas_bestiarum_S9_bc9__testmultiplegenomes.RAST.CDS.1315 or Aeromonas_bestiarum_S9_bc9__testmultiplegenomes.RAST.CDS.3762 or Aeromonas_bestiarum_S9_bc9__testmultiplegenomes.RAST.CDS.3047

123. Copper export via ATPase, EC 3.6.3, 3.6.3.4
   ATP [cytosol] + Cu2+ [cytosol] + H2O [cytosol] => ADP [cytosol] + Cu2+ [extracellular space] + H+ [cytosol] + phosphate [cytosol]
   Genes: Aeromonas_bestiarum_S9_bc9__testmultiplegenomes.RAST.CDS.1315 or Aeromonas_bestiarum_S9_bc9__testmultiplegenomes.RAST.CDS.3762 or Aeromonas_bestiarum_S9_bc9__testmultiplegenomes.RAST.CDS.3047

124. Transport of Ferrous Iron into Blood
   Fe3+ [cytosol] => Fe3+ [extracellular space]

125. iron (III) transport via ABC system, EC 3.6.3.30
   ATP [cytosol] + Fe3+ [extracellular space] + H2O [cytosol] => ADP [cytosol] + Fe3+ [cytosol] + H+ [cytosol] + phosphate [cytosol]

126. iron (III) dicitrate transport via ABC system
   ATP [cytosol] + 2 Citrate [extracellular space] + Fe3+ [extracellular space] + H2O [cytosol] => ADP [cytosol] + 2 Citrate [cytosol] + Fe3+ [cytosol] + H+ [cytosol] + phosphate [cytosol]
   Genes: Aeromonas_bestiarum_S9_bc9__testmultiplegenomes.RAST.CDS.1620 or Aeromonas_bestiarum_S9_bc9__testmultiplegenomes.RAST.CDS.1618

127. L-isoleucine transport via ABC system
   ATP [cytosol] + H2O [cytosol] + L-isoleucine [extracellular space] => ADP [cytosol] + H+ [cytosol] + L-isoleucine [cytosol] + phosphate [cytosol]
   Genes: Aeromonas_bestiarum_S9_bc9__testmultiplegenomes.RAST.CDS.3704 or Aeromonas_bestiarum_S9_bc9__testmultiplegenomes.RAST.CDS.3702 or Aeromonas_bestiarum_S9_bc9__testmultiplegenomes.RAST.CDS.3707 or Aeromonas_bestiarum_S9_bc9__testmultiplegenomes.RAST.CDS.3706 or Aeromonas_bestiarum_S9_bc9__testmultiplegenomes.RAST.CDS.3701

128. L-isoleucine transport out via proton antiport (cytoplasm to extracellular)
   H+ [extracellular space] + L-isoleucine [cytosol] => H+ [cytosol] + L-isoleucine [extracellular space]
   Genes: Aeromonas_bestiarum_S9_bc9__testmultiplegenomes.RAST.CDS.2421

129. L isoleucine transport in via proton symport
   H+ [extracellular space] + L-isoleucine [extracellular space] => H+ [cytosol] + L-isoleucine [cytosol]

130. L-methionine transport via ABC system
   ATP [cytosol] + H2O [cytosol] + L-methionine [extracellular space] => ADP [cytosol] + H+ [cytosol] + L-methionine [cytosol] + phosphate [cytosol]
   Genes: (Aeromonas_bestiarum_S9_bc9__testmultiplegenomes.RAST.CDS.2752 and (Aeromonas_bestiarum_S9_bc9__testmultiplegenomes.RAST.CDS.865 or Aeromonas_bestiarum_S9_bc9__testmultiplegenomes.RAST.CDS.2753)) or Aeromonas_bestiarum_S9_bc9__testmultiplegenomes.RAST.CDS.2751

131. L-methionine transport out via proton antiport
   H+ [extracellular space] + L-methionine [cytosol] <=> H+ [cytosol] + L-methionine [extracellular space]
   Genes: Aeromonas_bestiarum_S9_bc9__testmultiplegenomes.RAST.CDS.2421

132. L methionine transport in via proton symport
   H+ [extracellular space] + L-methionine [extracellular space] => H+ [cytosol] + L-methionine [cytosol]

133. magnesium transport via ABC system, EC 3.6.3.2
   ATP [cytosol] + H2O [cytosol] + magnesium [extracellular space] => ADP [cytosol] + H+ [cytosol] + magnesium [cytosol] + phosphate [cytosol]

134. magnesium transport in/out via permease (no H+)
   magnesium [cytosol] <=> magnesium [extracellular space]
   Genes: Aeromonas_bestiarum_S9_bc9__testmultiplegenomes.RAST.CDS.1611 or Aeromonas_bestiarum_S9_bc9__testmultiplegenomes.RAST.CDS.3148

135. spermidine transport via ABC system, EC 3.6.3.31
   ATP [cytosol] + H2O [cytosol] + Spermidine [extracellular space] => ADP [cytosol] + H+ [cytosol] + phosphate [cytosol] + Spermidine [cytosol]
   Genes: (Aeromonas_bestiarum_S9_bc9__testmultiplegenomes.RAST.CDS.3812 and Aeromonas_bestiarum_S9_bc9__testmultiplegenomes.RAST.CDS.3813 and Aeromonas_bestiarum_S9_bc9__testmultiplegenomes.RAST.CDS.3814) or Aeromonas_bestiarum_S9_bc9__testmultiplegenomes.RAST.CDS.4185 or Aeromonas_bestiarum_S9_bc9__testmultiplegenomes.RAST.CDS.4188 or Aeromonas_bestiarum_S9_bc9__testmultiplegenomes.RAST.CDS.4187 or Aeromonas_bestiarum_S9_bc9__testmultiplegenomes.RAST.CDS.4186

136. spermidine transport out via proton antiport
   H+ [extracellular space] + Spermidine [cytosol] => H+ [cytosol] + Spermidine [extracellular space]
   Genes: Aeromonas_bestiarum_S9_bc9__testmultiplegenomes.RAST.CDS.4450 or Aeromonas_bestiarum_S9_bc9__testmultiplegenomes.RAST.CDS.4449